MapMan bin: Vesicle trafficking > ER export trafficking > vesicle tethering > TRAPP-I tethering complex > component TRAPPC6/TRS33
Species: Pisum sativum
Database: MapMan bin assignment (PLAZA 5.0)
Identifier: 22.1.3.1.6
Parent bin: Vesicle trafficking > ER export trafficking > vesicle tethering > TRAPP-I tethering complex

Genes assigned to this bin (1):
- Psat3g008960
